One subsystem of EMBL GEMs Brevibacterium album DSM 18261, a genome-scale metabolic model of Brevibacterium album DSM 18261: 31 reactions and 17 genes.
The model file names no subsystems; reactions are grouped by the subsystem or pathway that their identifiers have in BiGG, VMH, KEGG or MetaCyc, so a group may be only a fragment of its pathway.

reaction | equation | compartment | EC | gene rule | PMID
Calcium (Ca+2) transport out via proton antiport (periplasm) | Calcium [cytosol] + H+ [periplasm] => H+ [cytosol] + Calcium [periplasm] | several | - | WP_084499764.1 | -
Chloride transport out via proton antiport (2:1) (periplasm) | H+ [cytosol] + 2 Chloride [periplasm] => 2 Chloride [cytosol] + H+ [periplasm] | several | - | - | -
Cuprous Oxidase (Cu+1) | 4 Cu+ + 4 H+ + O2 => 4 Cu2+ + 2 H2O | periplasm | 1.16.3 | WP_051298185.1 | -
Copper transport in via permease (no H+) | Cu2+ [periplasm] => Cu2+ [cytosol] | several | - | WP_084499837.1 | -
FMNH2-dependent monooxygenase (methanesulfonate) | Reduced FMN + Methanesulfonate + O2 => Formaldehyde + FMN + H+ + H2O + Sulfite | cytosol | 1.14.14.5 | WP_084500268.1 | -
Iron (II) transport via ABC system (periplasm) | ATP [cytosol] + H2O [cytosol] + Fe2+ [periplasm] => ADP [cytosol] + Fe2+ [cytosol] + H+ [cytosol] + Phosphate [cytosol] | several | - | WP_051297457.1 | -
Iron (+2) transport in via permease (no H+) | Fe2+ [periplasm] => Fe2+ [cytosol] | several | - | WP_084499837.1 | -
Enterochelin transport (secretion periplasm) | Enterochelin [periplasm] + H+ [periplasm] => H+ [cytosol] + Enterochelin [extracellular space] | several | - | - | -
Ferroxidase | 4 Fe2+ + 4 H+ + O2 => 4 Fe3+ + 2 H2O | periplasm | 1.16.3.1 | WP_051298185.1 | -
Magnesium (Mg+2) ABC transporter (ubtake, periplasm) | ATP [cytosol] + H2O [cytosol] + Magnesium [periplasm] => ADP [cytosol] + H+ [cytosol] + Magnesium [cytosol] + Phosphate [cytosol] | several | 3.6.3.2 | WP_029088341.1 or WP_029090206.1 | -
Sodium proton antiporter (H:NA is 2) (periplasm) | Sodium [cytosol] + 2 H+ [periplasm] => 2 H+ [cytosol] + Sodium [periplasm] | several | - | WP_084499696.1 or WP_084500008.1 | -
Sodium transport out via proton antiport (cytoplasm to periplasm) | Sodium [cytosol] + H+ [periplasm] => H+ [cytosol] + Sodium [periplasm] | several | - | WP_084499764.1 | -
Ammonia reversible transport (periplasm) | Ammonium [periplasm] <=> Ammonium [cytosol] | several | - | none (spontaneous) | -
Nickle (Ni+2) transport out via proton antiport (periplasm) | Nickel [cytosol] + H+ [periplasm] => H+ [cytosol] + Nickel [periplasm] | several | - | WP_084500379.1 | -
Nitrate transport in via nitrite antiport (periplasm) | Nitrite [cytosol] + Nitrate [periplasm] => Nitrate [cytosol] + Nitrite [periplasm] | several | - | - | -
O2 transport via diffusion (periplasm) | O2 [periplasm] <=> O2 [cytosol] | several | - | none (spontaneous) | -
Phosphate reversible transport via symport (periplasm) | H+ [periplasm] + Phosphate [periplasm] <=> H+ [cytosol] + Phosphate [cytosol] | several | - | WP_029088290.1 | -
Salmochelin S4 Fe III transport via ABC system periplasm | ATP [cytosol] + H2O [cytosol] + Salmochelin-S4-Fe-III [periplasm] => ADP [cytosol] + H+ [cytosol] + Phosphate [cytosol] + Salmochelin-S4-Fe-III [cytosol] | several | - | WP_029088577.1 and WP_029088578.1 and WP_051298069.1 and WP_084499694.1 | -
Salmochelin S4 Fe III reduction Fe III unloading | Flavin adenine dinucleotide reduced + 2 Salmochelin-S4-Fe-III => Flavin adenine dinucleotide oxidized + 2 Fe2+ + 2 H+ + 2 Salmochelin-S4 | cytosol | - | - | -
Salmochelin S4 transport secretion periplasm | H+ [periplasm] + Salmochelin-S4 [periplasm] => H+ [cytosol] + Salmochelin-S4 [extracellular space] | several | - | - | -
Sulfate transport in via proton symport (periplasm to cytoplasm) | H+ [periplasm] + Sulfate [periplasm] => H+ [cytosol] + Sulfate [cytosol] | several | - | - | -
Cadmium (Cd+2) transport out via proton antiport (periplasm) | Cadmium [cytosol] + H+ [periplasm] => H+ [cytosol] + Cadmium [periplasm] | several | - | WP_084500379.1 | -
Cadmium (+2) transport in via permease (no H+) | Cadmium [periplasm] => Cadmium [cytosol] | several | - | WP_084499837.1 | -
Cobalt (Co+2) transport out via proton antiport (periplasm) | Co2+ [cytosol] + H+ [periplasm] => H+ [cytosol] + Co2+ [periplasm] | several | - | WP_084500379.1 | -
Cobalt transport in via permease (no H+) | Co2+ [periplasm] => Co2+ [cytosol] | several | - | WP_084499837.1 | -
Potassium transport in via proton symport (periplasm) | H+ [periplasm] + Potassium [periplasm] => H+ [cytosol] + Potassium [cytosol] | several | - | WP_029090446.1 | -
Potassium transport out via proton antiport (periplasm) | Potassium [cytosol] + H+ [periplasm] => H+ [cytosol] + Potassium [periplasm] | several | - | WP_029088335.1 or WP_084499764.1 | -
Manganese (Mn+2) transport out via proton antiport (periplasm) | Mn2+ [cytosol] + H+ [periplasm] => H+ [cytosol] + Mn2+ [periplasm] | several | - | WP_084500379.1 | -
Manganese transport in via permease (no H+) | Mn2+ [periplasm] => Mn2+ [cytosol] | several | - | WP_084499837.1 | -
Zinc (Zn+2) transport out via proton antiport (periplasm) | Zinc [cytosol] + H+ [periplasm] => H+ [cytosol] + Zinc [periplasm] | several | - | WP_084500379.1 | -
Zinc transport in via permease (no H+) | Zinc [periplasm] => Zinc [cytosol] | several | - | WP_084499837.1 | -

Genes: WP_084499764.1, WP_084500379.1, WP_084499837.1, WP_051298185.1, WP_084500268.1, WP_051297457.1, WP_029090446.1, WP_029088335.1, WP_029088341.1, WP_029090206.1, WP_084499696.1, WP_084500008.1, WP_029088290.1, WP_029088577.1, WP_029088578.1, WP_051298069.1, WP_084499694.1

Subsystem: Inorganic Ion Transport and Metabolism